Beta-alanine metabolism in Corynebacterium matruchotii ATCC 33806
Subsystem of AGORA2 Corynebacterium matruchotii ATCC 33806, a genome-scale metabolic model of Corynebacterium matruchotii ATCC 33806, version 2.01. It holds 3 reactions and 1 gene.

reaction | equation | compartment | EC | gene rule | PMID
ABUTD: Aminobutyraldehyde Dehydrogenase | 4-Aminobutanal + H2O + NAD+ -> 4-Aminobutanoate + 2 H+ + NADH | cytosol | 1.2.1.-, 1.2.1.19, 1.2.1.3 | CORMATOL_RS01015 | -
ABUTR: 4-Aminobutyraldehyde:nad[c]+ oxidoreductase | 4-Aminobutanal + H2O + NADP+ <-> 4-Aminobutanoate + 2 H+ + NADPH | cytosol | 1.2.1.3 | CORMATOL_RS01015 | -
BAMPPALDOX: Beta-Aminopropion Aldehyde:NAD+ Oxidoreductase | beta-Aminopropion aldehyde + H2O + NAD+ -> beta-alanine + 2 H+ + NADH | cytosol | - | CORMATOL_RS01015 | -